One subsystem of 16bestgem Fistulifera solaris, a genome-scale metabolic model of Fistulifera solaris: 4 reactions and 23 genes.

- H+ + 2,3,5,6-tetrachlorohydroquinone + glutathione -> 2,3,5-trichloro-6-(glutathion-S-yl)-hydroquinone + chloride in the cytosol. RXN-18405, encoded by (FisN_7Hh174 and FisN_7Lh174 and FisN_15Hh187 and FisN_15Lh187) or (FisN_14Lh163 and FisN_14Hh163) or (FisN_2Lh176 and FisN_2Hh176) or (FisN_2Lh229 and FisN_2Hh229) or (FisN_4Lh231 and FisN_4Hh231) or (FisN_12Hu180) or (FisN_10Lu348) or (FisN_25Hh048 and FisN_25Lh048) or (FisN_5Hu383) or (FisN_17Hh058 and FisN_17Lh058).
- 2,3,5-trichloro-6-(glutathion-S-yl)-hydroquinone + glutathione -> 2,3,6-trichlorohydroquinone + glutathione disulfide + H+ in the cytosol. RXN-18406, encoded by (FisN_2Lh176 and FisN_2Hh176) or (FisN_20Hh020 and FisN_20Hh053 and FisN_20Lh053 and FisN_20Lh020).
- 2,3,6-trichlorohydroquinone + glutathione -> 2,6-dichloro-3-(glutathion-S-yl)-hydroquinone + chloride in the cytosol. RXN-18407, encoded by (FisN_2Lh229 and FisN_2Hh229) or (FisN_4Lh231 and FisN_4Hh231) or (FisN_12Hu180) or (FisN_14Lh163 and FisN_14Hh163) or (FisN_7Hh174 and FisN_7Lh174 and FisN_15Hh187 and FisN_15Lh187) or (FisN_2Lh176 and FisN_2Hh176) or (FisN_10Lu348) or (FisN_25Hh048 and FisN_25Lh048) or (FisN_5Hu383) or (FisN_17Hh058 and FisN_17Lh058).
- 2,6-dichloro-3-(glutathion-S-yl)-hydroquinone + glutathione -> H+ + 2,6-dichlorohydroquinone + glutathione disulfide in the cytosol. RXN-18403, encoded by (FisN_2Lh176 and FisN_2Hh176) or (FisN_20Hh020 and FisN_20Hh053 and FisN_20Lh053 and FisN_20Lh020).

Genes: FisN_2Lh176, FisN_2Hh176, FisN_20Hh020, FisN_20Hh053, FisN_20Lh053, FisN_20Lh020, FisN_7Hh174, FisN_7Lh174, FisN_15Hh187, FisN_15Lh187, FisN_14Lh163, FisN_14Hh163, FisN_2Lh229, FisN_2Hh229, FisN_4Lh231, FisN_4Hh231, FisN_12Hu180, FisN_10Lu348, FisN_25Hh048, FisN_25Lh048, FisN_5Hu383, FisN_17Hh058, FisN_17Lh058

Subsystem: pentachlorophenol degradation